External stimuli response > light
Digitaria exilis, MapMan bin assignment (PLAZA 5.0)

Identifier: 26.1
Parent bin: External stimuli response
Child terms with annotated genes: External stimuli response > light > red/far red light (21); External stimuli response > light > UV-A/blue light (50); External stimuli response > light > UV-B light (8)

External stimuli response > light > red/far red light (21):
Dexi9B01G0036630, Dexi8A01G0007890, DexiUA01G0014210, Dexi3B01G0010810, Dexi3A01G0035010, Dexi9A01G0008560, Dexi1B01G0027520, Dexi9B01G0002520, Dexi1A01G0027990, Dexi9A01G0037700, Dexi4B01G0019020, Dexi9A01G0039970, Dexi2B01G0010360, Dexi2B01G0002980, Dexi9A01G0010910, Dexi9B01G0010440, Dexi2A01G0003210, Dexi9B01G0039050, Dexi9B01G0008150, Dexi2A01G0011030, Dexi9A01G0002800

External stimuli response > light > UV-A/blue light (50):
- Dexi2B01G0021460
- Dexi9A01G0010290
- Dexi3A01G0028610
- Dexi3A01G0007230
- Dexi3B01G0029610
- Dexi1B01G0004260
- Dexi6B01G0017900
- Dexi9A01G0023810
- Dexi4B01G0019310
- Dexi6A01G0018970
- Dexi2B01G0020790
- Dexi2B01G0019290
- Dexi6A01G0015820
- Dexi5B01G0036450
- Dexi3A01G0000120
- Dexi6B01G0015380
- Dexi9B01G0009890
- Dexi5B01G0004090
- Dexi7B01G0009170
- Dexi3B01G0007190
- Dexi4B01G0017210
- Dexi5B01G0003690
- Dexi7A01G0002420
- Dexi7B01G0003410
- Dexi2A01G0020450
- Dexi5A01G0036580
- Dexi1A01G0017980
- Dexi3B01G0000060
- Dexi7A01G0008330
- Dexi8A01G0011950
- Dexi2A01G0022860
- Dexi8B01G0000070
- Dexi8A01G0000050
- Dexi2B01G0005730
- Dexi2A01G0006200
- Dexi6A01G0019660
- Dexi9B01G0023210
- Dexi1B01G0023560
- Dexi1B01G0014800
- Dexi9A01G0042260
- Dexi1A01G0004150
- Dexi2A01G0022330
- Dexi5A01G0004010
- Dexi6B01G0018690
- Dexi8B01G0010850
- Dexi1A01G0024660
- Dexi7A01G0002410
- Dexi5A01G0003650
- Dexi1B01G0016800
- Dexi9B01G0041410

External stimuli response > light > UV-B light (8):
DexiUA01G0027240, Dexi4B01G0016430, Dexi5B01G0005040, Dexi1B01G0008110, Dexi4A01G0016650, Dexi7B01G0007860, Dexi7A01G0006870, Dexi1A01G0008480
